16bestgem Saccharina japonica: jasmonic acid biosynthesis
Organism: Saccharina japonica
3 reactions and 11 genes.

1. 8-[(1R,2R)-3-oxo-2-{(Z)-pent-2-enyl}cyclopentyl]octanoate:NADP+
   H+ + NADPH + (15Z)-12-oxophyto-10,15-dienoate → NADP+ + 3-oxo-2-(cis-2'-pentenyl)-cyclopentane-1-octanoate  (cytosol)
   Genes: SJ22257

2. rxn07659
   α-linolenate + dioxygen → 13(S)-HPOTE  (cytosol)
   Genes: (SJ04089) or (SJ01956) or (SJ05022) or (SJ09281)

3. (9Z,11E,14Z)-(13S)-hydroperoxyoctadeca-9,11,14-trienoate
   13(S)-HPOTE → H2O + (9Z,13S,15Z)-12,13-epoxyoctadeca-9,11,15-trienoate  (cytosol)
   Genes: (SJ05390 and SJ20926 and SJ01682) or (SJ03285) or (SJ05110) or (SJ05110 and SJ20926 and SJ03285 and SJ05390 and SJ01682) or (SJ07592)